L-alanine degradation via dehydrogenase pathway in Microbacterium saperdae

Class: Amino-acid degradation. Proteins placed by automatic annotation (unreviewed entries).

Sub-pathway: NH(3) and pyruvate from L-alanine
Step 1 of 1: alanine dehydrogenase (EC 1.4.1.1). Genes: FB560_0589 (A0A543BJJ0)
  L-alanine + NAD(+) + H2O = pyruvate + NH4(+) + NADH + H(+) [RHEA:18405]
